Organism: Dictyostelium discoideum

Inferred computationally, by protein orthology, from the curated human pathway; names of forms and residue numbers follow that pathway's proteins.

Steps:

(1) LIPs hydrolyze TG to DAG and LCFA
Equation: H2O + TAGs => DAGs + LCFAs + H+
Compartment: extracellular region
Enzyme or catalyst: digestive LIPs, lipoprotein lipase activity (EC 3.1.1.34)
Where:
  TAGs = triglyceride
  DAGs = diglyceride
  LCFAs = long-chain fatty acid
  digestive LIPs = any of Homologues of LIPF
  Homologues of LIPF = any of LIPF (DDB_G0268966), LIPF (DDB_G0268740), LIPF (DDB_G0268964)
Evidence (PubMed): 10358049

Members (3): DDB_G0268740, DDB_G0268964, DDB_G0268966

These steps make up the pathway: Digestion of dietary lipid
Reactome R-DDI-192456; GO: lipid digestion (GO:0044241)

Parent pathway: Digestion

Evidence (PubMed): 11514232, 12454260